Protein homeostasis > ubiquitin-proteasome system > ubiquitin-fold protein deconjugation > ubiquitin deconjugation > UCH deubiquitinase activities
Prasinoderma coloniale, MapMan bin assignment (PLAZA 5.0)

Identifier: 19.2.3.1.3
Parent bin: Protein homeostasis > ubiquitin-proteasome system > ubiquitin-fold protein deconjugation > ubiquitin deconjugation
Child terms with annotated genes: Protein homeostasis > ubiquitin-proteasome system > ubiquitin-fold protein deconjugation > ubiquitin deconjugation > UCH deubiquitinase activities > deubiquitinase (UCH1/2) (1)

Protein homeostasis > ubiquitin-proteasome system > ubiquitin-fold protein deconjugation > ubiquitin deconjugation > UCH deubiquitinase activities > deubiquitinase (UCH1/2) (1):
PRCOL_00006972
